Organism: Chlamydomonas reinhardtii
Source: MapMan bin assignment (PLAZA 5.0)

Genes assigned to this bin (4):
CHLRE_09g410850v5, CHLRE_09g410800v5, CHLRE_02g110800v5, CHLRE_09g396000v5

MapMan bin: Solute transport > carrier-mediated transport > MFS superfamily > nitrate transporter (NRT2)
Identifier: 24.2.2.10
Parent bin: Solute transport > carrier-mediated transport > MFS superfamily
